Organism: Lutimaribacter pacificus. Proteins placed by automatic annotation (unreviewed entries).

Sub-pathway: L-ornithine and urea from L-arginine
Step 1 of 1: arginase (EC 3.5.3.1). Genes: SAMN05444142_101898 (A0A1H0AWI4)
  L-arginine + H2O = urea + L-ornithine [RHEA:20569]

Pathway: urea cycle (nitrogen metabolism) in Lutimaribacter pacificus.
